Organism: Aquilegia oxysepala
Source: MapMan bin assignment (PLAZA 5.0)

Genes assigned to this bin (1):
- Aqoxy2G02654

MapMan bin: Protein modification > targeting peptide maturation > mitochondrion > preprotein processing peptidase (ICP55)
Identifier: 18.11.2.3
Parent bin: Protein modification > targeting peptide maturation > mitochondrion
